L-proline degradation into L-glutamate in Knoellia remsis

Class: Amino-acid degradation. Proteins placed by automatic annotation (unreviewed entries).

Sub-pathway: L-glutamate from L-proline
Step 1 of 2: proline dehydrogenase (EC 1.5.5.2). Genes: BCF74_11050 (A0A2T0UN04)
  L-proline + a quinone = (S)-1-pyrroline-5-carboxylate + a quinol + H(+) [RHEA:23784]
Step 2 of 2: L-glutamate gamma-semialdehyde dehydrogenase (EC 1.2.1.88). Genes: BCF74_10612 (A0A2T0UTN7)
  L-glutamate 5-semialdehyde + NAD(+) + H2O = L-glutamate + NADH + 2 H(+) [RHEA:30235]
